TCA cycle in Halobacteriovorax marinus SJ

Genome GCF_000210915.2 (Bdellovibrionota); 12 of 16 orthologous groups present.

- GltA, Citrate synthase (COG0372; EC 2.3.3.16): BMS_RS04900 (WP_014243686.1, 423 aa)
  oxaloacetate + acetyl-CoA + H2O = citrate + CoA + H(+)
- AcnA, Aconitase A (COG1048; EC 4.2.1.3): BMS_RS11510 (WP_014244995.1, 890 aa)
  citrate = D-threo-isocitrate
- IcdM, Isocitrate dehydrogenase (COG2838; EC 1.1.1.42): BMS_RS04450 (WP_014243596.1, 742 aa)
  D-threo-isocitrate + NADP(+) = 2-oxoglutarate + CO2 + NADPH
- SucA, 2-oxoglutarate dehydrogenase complex, dehydrogenase (E1) component (COG0567; EC 1.2.4.2): BMS_RS10720 (WP_014244837.1, 910 aa)
  N(6)-[(R)-lipoyl]-L-lysyl-[protein] + 2-oxoglutarate + H(+) = N(6)-[(R)-S(8)-succinyldihydrolipoyl]-L-lysyl-[protein] + CO2
- SucD, Succinyl-CoA synthetase, alpha subunit (COG0074; EC 6.2.1.5): BMS_RS10375 (WP_014244770.1, 291 aa)
  succinate + ATP + CoA = succinyl-CoA + ADP + phosphate
- SucC, Succinyl-CoA synthetase, beta subunit (COG0045; EC 6.2.1.5): BMS_RS10380 (WP_014244771.1, 390 aa)
  succinate + ATP + CoA = succinyl-CoA + ADP + phosphate
- SdhA, Succinate dehydrogenase, flavoprotein subunit (COG1053; EC 1.3.5.1): BMS_RS02295 (WP_014243174.1, 636 aa), BMS_RS10425 (WP_014244779.1, 643 aa)
  a quinone + succinate = fumarate + a quinol
- SdhB/FrdB, Succinate dehydrogenase, Fe-S protein subunit (COG0479; EC 1.3.5.1): BMS_RS02300 (WP_014243175.1, 248 aa), BMS_RS10430 (WP_014244780.1, 255 aa)
  a quinone + succinate = fumarate + a quinol
- TtdA, Fumarate hydratase class I, N-terminal domain (COG1951; EC 4.2.1.2): BMS_RS09395 (WP_231853110.1, 386 aa)
  (S)-malate = fumarate + H2O
- FumA, Fumarate hydratase class I, C-terminal domain (COG1838; EC 4.2.1.2): BMS_RS17830 (WP_231853109.1, 189 aa)
  (S)-malate = fumarate + H2O
- FumC, Fumarase hydratase, class II (COG0114; EC 4.2.1.2): BMS_RS03990 (WP_157868238.1, 461 aa)
  (S)-malate = fumarate + H2O
- Mdh, Malate dehydrogenase (COG0039; EC 1.1.1.37): BMS_RS06985 (WP_014244108.1, 328 aa)
  (S)-malate + NAD(+) = oxaloacetate + NADH + H(+)
Not found in this genome: AcnB (COG1049), Icd (COG0538), LeuB (COG0473), AllD (COG2055)
